L-homocysteine biosynthesis in Sphingomonas gellani

Class: Amino-acid biosynthesis. Proteins placed by automatic annotation (unreviewed entries).

Sub-pathway: L-homocysteine from S-adenosyl-L-homocysteine
Step 1 of 1: adenosylhomocysteinase (EC 3.13.2.1). Genes: ahcY (SAMN05192583_0261, A0A1H7YGY7)
  S-adenosyl-L-homocysteine + H2O = L-homocysteine + adenosine [RHEA:21708]
